# Riboflavin metabolism - Cylindrospermum stagnale
KEGG pathway csg00740
Organism: Cylindrospermum stagnale (Prokaryotes > Bacteria > Cyanobacteriota > Cylindrospermum)
The steps and any description are KEGG's general ones. This genome's genes are matched to them by orthology.
Class: Metabolism > Metabolism of cofactors and vitamins

## Riboflavin biosynthesis, plants and bacteria, GTP => riboflavin/FMN/FAD (module M00125, partly present)
(1) GTP => 2,5-Diamino-6-(5-phospho-D-ribosylamino)pyrimidin-4(3H)-one. GTP + 4 H2O <=> Formate + 2,5-Diamino-6-(5-phospho-D-ribosylamino)pyrimidin-4(3H)-one + 2 Orthophosphate (R00425, EC 3.5.4.25). Catalysed by 3,4-dihydroxy 2-butanone 4-phosphate synthase / GTP cyclohydrolase II: Cylst_5642.
(2) 2,5-Diamino-6-(5-phospho-D-ribosylamino)pyrimidin-4(3H)-one => 5-Amino-6-(5'-phosphoribosylamino)uracil. 2,5-Diamino-6-(5-phospho-D-ribosylamino)pyrimidin-4(3H)-one + H2O <=> 5-Amino-6-(5'-phosphoribosylamino)uracil + Ammonia (R03459, EC 3.5.4.26). Catalysed by diaminohydroxyphosphoribosylaminopyrimidine deaminase / 5-amino-6-(5-phosphoribosylamino)uracil reductase: Cylst_4896.
(3) 5-Amino-6-(5'-phosphoribosylamino)uracil => 5-Amino-6-(5'-phospho-D-ribitylamino)uracil. 5-Amino-6-(5'-phospho-D-ribitylamino)uracil + NADP+ <=> 5-Amino-6-(5'-phosphoribosylamino)uracil + NADPH + H+ (R03458, EC 1.1.1.193). Catalysed by diaminohydroxyphosphoribosylaminopyrimidine deaminase / 5-amino-6-(5-phosphoribosylamino)uracil reductase: Cylst_4896.
(4) 5-Amino-6-(5'-phospho-D-ribitylamino)uracil => 5-Amino-6-(1-D-ribitylamino)uracil. Reaction R07280. No gene is listed for this step.
(5) New starting compound: D-Ribulose 5-phosphate => L-3,4-Dihydroxybutan-2-one 4-phosphate. D-Ribulose 5-phosphate <=> L-3,4-Dihydroxybutan-2-one 4-phosphate + Formate (R07281, EC 4.1.99.12). Catalysed by 3,4-dihydroxy 2-butanone 4-phosphate synthase / GTP cyclohydrolase II: Cylst_5642.
(6) 5-Amino-6-(1-D-ribitylamino)uracil + L-3,4-Dihydroxybutan-2-one 4-phosphate => 6,7-Dimethyl-8-(D-ribityl)lumazine. 5-Amino-6-(1-D-ribitylamino)uracil + L-3,4-Dihydroxybutan-2-one 4-phosphate <=> 6,7-Dimethyl-8-(D-ribityl)lumazine + 2 H2O + Orthophosphate (R04457, EC 2.5.1.78). Catalysed by 6,7-dimethyl-8-ribityllumazine synthase: Cylst_2668.
(7) 6,7-Dimethyl-8-(D-ribityl)lumazine => Riboflavin. 2 6,7-Dimethyl-8-(D-ribityl)lumazine <=> Riboflavin + 5-Amino-6-(1-D-ribitylamino)uracil (R00066, EC 2.5.1.9). Catalysed by riboflavin synthase: Cylst_3547.
(8) Riboflavin => FMN. ATP + Riboflavin <=> ADP + FMN (R00549, EC 2.7.1.26). Catalysed by riboflavin kinase / FMN adenylyltransferase: Cylst_0158.
(9) FMN => FAD. ATP + FMN <=> Diphosphate + FAD (R00161, EC 2.7.7.2). Catalysed by riboflavin kinase / FMN adenylyltransferase: Cylst_0158.

## Further reactions
  Dimethylallyl phosphate + Reduced FMN => Prenylated FMNH2. Dimethylallyl phosphate + Reduced FMN <=> Prenylated FMNH2 + Orthophosphate (R11225, EC 2.5.1.129). Catalysed by flavin prenyltransferase: Cylst_3816.
  Dimethylallyl diphosphate => Dimethylallyl phosphate. Dimethylallyl diphosphate + H2O <=> Dimethylallyl phosphate + Orthophosphate (R12896, EC 3.6.1.-). Catalysed by ADP-ribose diphosphatase: Cylst_2692, Cylst_4798.
